A KEGG organism pathway
Organism: Brassica napus (rape) (Eukaryotes > Plants > Eudicots > Mustard family)
The steps and any description are KEGG's general ones. This genome's genes are matched to them by orthology.

Genes:
  106353904: cyclin-dependent kinase D-2 [K02202; EC 2.7.11.22, 2.7.11.23]
  106357243: cyclin-dependent kinase D-1 [K02202; EC 2.7.11.22, 2.7.11.23]
  106362018: cyclin-dependent kinase D-3 [K02202; EC 2.7.11.22, 2.7.11.23]
  106369042: cyclin-dependent kinase D-3 [K02202; EC 2.7.11.22, 2.7.11.23]
  106387649: cyclin-dependent kinase D-3 [K02202; EC 2.7.11.22, 2.7.11.23]
  106405110: cyclin-dependent kinase D-1-like [K02202; EC 2.7.11.22, 2.7.11.23]
  106405783: cyclin-dependent kinase D-2 [K02202; EC 2.7.11.22, 2.7.11.23]
  125591267: cyclin-dependent kinase D-3 [K02202; EC 2.7.11.22, 2.7.11.23]
  106346351: DNA polymerase epsilon catalytic subunit A [K02324; EC 2.7.7.7]
  106413546: DNA polymerase epsilon catalytic subunit A isoform X1 [K02324; EC 2.7.7.7]
  106397748: DNA polymerase epsilon subunit B-like isoform X1 [K02325; EC 2.7.7.7]
  106441955: DNA polymerase epsilon subunit B-like [K02325; EC 2.7.7.7]
  106358435: DNA polymerase epsilon subunit 3 [K02326; EC 2.7.7.7]
  106392073: DNA polymerase epsilon subunit 3 [K02326; EC 2.7.7.7]
  106399331: DNA polymerase epsilon subunit 3 [K02326; EC 2.7.7.7]
  106347949: DNA polymerase delta catalytic subunit [K02327; EC 2.7.7.7]
  106348005: DNA polymerase delta catalytic subunit [K02327; EC 2.7.7.7]
  106369706: DNA polymerase delta small subunit-like [K02328]
  106391737: DNA polymerase delta small subunit isoform X1 [K02328]
  111197870: DNA polymerase delta small subunit isoform X1 [K02328]
  106357489: DNA polymerase I B, chloroplastic/mitochondrial [K02335; EC 2.7.7.7]
  106377588: DNA polymerase I B, chloroplastic/mitochondrial [K02335; EC 2.7.7.7]
  106385435: DNA polymerase I A, chloroplastic/mitochondrial [K02335; EC 2.7.7.7]
  106451652: DNA polymerase I A, chloroplastic/mitochondrial-like [K02335; EC 2.7.7.7]
  106451653: DNA polymerase I A, chloroplastic/mitochondrial-like [K02335; EC 2.7.7.7]
  125596908: DNA polymerase I B, chloroplastic/mitochondrial-like [K02335; EC 2.7.7.7]
  106351723: DNA-directed RNA polymerase II subunit RPB1-like [K03006; EC 2.7.7.6]
  106354225: DNA-directed RNA polymerase II subunit RPB1-like [K03006; EC 2.7.7.6]
  106361293: LOW QUALITY PROTEIN: DNA-directed RNA polymerase II subunit RPB1 [K03006; EC 2.7.7.6]
  106361294: DNA-directed RNA polymerase II subunit RPB1 isoform X1 [K03006; EC 2.7.7.6]
  125583785: DNA-directed RNA polymerase II subunit RPB1-like [K03006; EC 2.7.7.6]
  106362151: DNA-directed RNA polymerases I, II, and III subunit RPABC5 [K03007]
  106366999: DNA-directed RNA polymerases I, II, and III subunit RPABC5 [K03007]
  106374811: DNA-directed RNA polymerase subunit 10-like protein [K03007]
  106374839: DNA-directed RNA polymerase subunit 10-like protein [K03007]
  106399422: DNA-directed RNA polymerases I, II, and III subunit RPABC5 [K03007]
  106449027: DNA-directed RNA polymerases I, II, and III subunit RPABC5 [K03007]
  106367853: DNA-directed RNA polymerases II, IV and V subunit 11 [K03008]
  106390724: DNA-directed RNA polymerases II, IV and V subunit 11-like isoform X1 [K03008]
  106424969: DNA-directed RNA polymerases II, IV and V subunit 11 [K03008]
  106445664: DNA-directed RNA polymerases II, IV and V subunit 11-like [K03008]
  106350995: DNA-directed RNA polymerases II, IV and V subunit 12 [K03009]
  106359440: DNA-directed RNA polymerases II, IV and V subunit 12 [K03009]
  106367663: DNA-directed RNA polymerases II, IV and V subunit 12 [K03009]
  106375011: DNA-directed RNA polymerases II, IV and V subunit 12 [K03009]
  106431483: DNA-directed RNA polymerases II, IV and V subunit 12-like [K03009]
  125603040: DNA-directed RNA polymerases II, IV and V subunit 12 [K03009]
  106347907: DNA-directed RNA polymerase II subunit 2 [K03010; EC 2.7.7.6]
  106360991: DNA-directed RNA polymerase II subunit 2-like [K03010; EC 2.7.7.6]
  106396119: DNA-directed RNA polymerase II subunit 2 [K03010; EC 2.7.7.6]
  106401389: DNA-directed RNA polymerase II subunit 2 [K03010; EC 2.7.7.6]
  106432135: DNA-directed RNA polymerase II subunit 2 isoform X1 [K03010; EC 2.7.7.6]
  111213393: DNA-directed RNA polymerase II subunit 2 [K03010; EC 2.7.7.6]
  106371538: DNA-directed RNA polymerases II, IV and V subunit 3 [K03011]
  106409313: DNA-directed RNA polymerases II, IV and V subunit 3 [K03011]
  106445647: DNA-directed RNA polymerases II, IV and V subunit 3 [K03011]
  106448063: DNA-directed RNA polymerases II, IV and V subunit 3-like [K03011]
  106450001: DNA-directed RNA polymerases II, IV and V subunit 3-like [K03011]
  106381941: DNA-directed RNA polymerases IV and V subunit 4 [K03012]
  106383040: DNA-directed RNA polymerase II subunit 4 [K03012]
  106384918: DNA-directed RNA polymerase II subunit 4 [K03012]
  106417662: DNA-directed RNA polymerase II subunit 4 [K03012]
  106419055: DNA-directed RNA polymerase II subunit 4 [K03012]
  106426685: DNA-directed RNA polymerase II subunit 4-like [K03012]
  106430480: DNA-directed RNA polymerase II subunit 4 [K03012]
  106441264: DNA-directed RNA polymerase II subunit 4-like [K03012]
  106446836: DNA-directed RNA polymerase II subunit 4-like [K03012]
  106454364: DNA-directed RNA polymerases IV and V subunit 4-like [K03012]
  125594072: DNA-directed RNA polymerases IV and V subunit 4-like [K03012]
  106356712: DNA-directed RNA polymerases II and IV subunit 5A [K03013]
  106366939: DNA-directed RNA polymerases II and IV subunit 5A [K03013]
  106368028: DNA-directed RNA polymerase V subunit 5A [K03013]
  106386345: DNA-directed RNA polymerases II and IV subunit 5A-like isoform X1 [K03013]
  106386741: DNA-directed RNA polymerase subunit 5-like protein 1 [K03013]
  106391650: DNA-directed RNA polymerases IV and V subunit 5B-like [K03013]
  106412073: DNA-directed RNA polymerase V subunit 5A [K03013]
  106418028: DNA-directed RNA polymerases II and IV subunit 5A [K03013]
  106431075: DNA-directed RNA polymerases IV and V subunit 5B [K03013]
  106431374: DNA-directed RNA polymerase V subunit 5C-like [K03013]
  106434433: DNA-directed RNA polymerases II and IV subunit 5A-like [K03013]
  106435549: DNA-directed RNA polymerase subunit 5-like protein 1 [K03013]
  106439634: DNA-directed RNA polymerases II and IV subunit 5A [K03013]
  106445468: DNA-directed RNA polymerase V subunit 5C [K03013]
  125599283: DNA-directed RNA polymerase subunit 5-like protein 1 [K03013]
  125600349: DNA-directed RNA polymerases II and IV subunit 5A-like [K03013]
  106390217: DNA-directed RNA polymerases II, IV and V subunit 6A [K03014]
  106390928: DNA-directed RNA polymerases II, IV and V subunit 6A [K03014]
  106401954: DNA-directed RNA polymerases II, IV and V subunit 6A [K03014]
  106446012: DNA-directed RNA polymerases II, IV and V subunit 6A [K03014]
  106386472: DNA-directed RNA polymerase II subunit 7-like [K03015]
  106387236: DNA-directed RNA polymerase II subunit 7 [K03015]
  106420333: DNA-directed RNA polymerase II subunit 7 [K03015]
  106443258: LOW QUALITY PROTEIN: DNA-directed RNA polymerase II subunit RPB7 [K03015]
  111202363: DNA-directed RNA polymerase II subunit 7 [K03015]
  111215664: DNA-directed RNA polymerase II subunit RPB7-like isoform X1 [K03015]
  106368445: DNA-directed RNA polymerases II, IV and V subunit 8B [K03016]
  111208524: DNA-directed RNA polymerases II, IV and V subunit 8B [K03016]
  106360661: DNA-directed RNA polymerases II, IV and V subunit 9B [K03017]
  106378017: DNA-directed RNA polymerases II, IV and V subunit 9A [K03017]
  106391781: DNA-directed RNA polymerases II, IV and V subunit 9A-like isoform X1 [K03017]
  106413764: DNA-directed RNA polymerases II, IV and V subunit 9B [K03017]
  125593482: DNA-directed RNA polymerases II, IV and V subunit 9B [K03017]
  106354485: general transcription and DNA repair factor IIH subunit TFB1-1 [K03141]
  106393558: general transcription and DNA repair factor IIH subunit TFB1-1 isoform X1 [K03141]
  125577212: general transcription factor IIH subunit 2 [K03142]
  125591587: general transcription factor IIH subunit 2-like [K03142]
  106351429: general transcription and DNA repair factor IIH subunit TFB4 [K03143]
  106362001: general transcription and DNA repair factor IIH subunit TFB4 [K03143]
  106427086: general transcription and DNA repair factor IIH subunit TFB4-like [K03143]
  111198033: general transcription and DNA repair factor IIH subunit TFB4 isoform X1 [K03143]
  106373094: general transcription and DNA repair factor IIH subunit TFB2 [K03144]
  106437385: general transcription and DNA repair factor IIH subunit TFB2 [K03144]
  106354683: neurofilament heavy polypeptide isoform X1 [K03504]
  106356007: DNA polymerase delta subunit 3 isoform X1 [K03504]
  106346242: uncharacterized protein LOC106346242 [K03505]
  106401749: uncharacterized protein LOC106401749 [K03505]
  106351207: chromatin accessibility complex protein 1-like [K03506; EC 2.7.7.7]
  106400048: chromatin accessibility complex protein 1 [K03506; EC 2.7.7.7]
  106371726: RING-box protein 1a [K03868; EC 2.3.2.32]
  106385158: RING-box protein 1a [K03868; EC 2.3.2.32]
  106408993: RING-box protein 1a-like [K03868; EC 2.3.2.32]
  106425686: RING-box protein 1a [K03868; EC 2.3.2.32]
  106434840: RING-box protein 1a [K03868; EC 2.3.2.32]
  111213972: RING-box protein 1a [K03868; EC 2.3.2.32]
  106420145: proliferating cell nuclear antigen [K04802]
  106451515: proliferating cellular nuclear antigen 1 [K04802]
  106451525: proliferating cellular nuclear antigen 1 [K04802]
  125578622: proliferating cell nuclear antigen-like [K04802]
  125609439: proliferating cellular nuclear antigen 1-like [K04802]
  106348680: cyclin-H1-1-like [K06634]
  106407377: cyclin-H1-1 [K06634]
  106436587: cyclin-H1-1 [K06634]
  111200847: cyclin-H1-1-like [K06634]
  111209445: cyclin-H1-1 [K06634]
  125574906: cyclin-H1-1 isoform X1 [K06634]
  106357751: replication protein A 70 kDa DNA-binding subunit A [K07466]
  106365940: replication protein A 70 kDa DNA-binding subunit B-like [K07466]
  106366066: replication protein A 70 kDa DNA-binding subunit D-like isoform X1 [K07466]
  106381668: replication protein A 70 kDa DNA-binding subunit C [K07466]
  106381720: replication protein A 70 kDa DNA-binding subunit C-like isoform X1 [K07466]
  106382189: replication protein A 70 kDa DNA-binding subunit D [K07466]
  106384991: replication protein A 70 kDa DNA-binding subunit B [K07466]
  106401469: replication protein A 70 kDa DNA-binding subunit E [K07466]
  106409231: replication protein A 70 kDa DNA-binding subunit D-like [K07466]
  106439952: replication protein A 70 kDa DNA-binding subunit D [K07466]
  111199189: replication protein A 70 kDa DNA-binding subunit A [K07466]
  111214264: replication protein A 70 kDa DNA-binding subunit E-like [K07466]
  125607123: replication protein A 70 kDa DNA-binding subunit E-like [K07466]
  106387387: protein DAMAGED DNA-BINDING 2 [K10140]
  106388037: protein DAMAGED DNA-BINDING 2 [K10140]
  106367306: WD repeat-containing protein ATCSA-1 [K10570]
  106431654: WD repeat-containing protein ATCSA-1 [K10570]
  106367634: cullin-4 [K10609]
  106381771: cullin-4-like [K10609]
  106401844: cullin-4-like [K10609]
  106410586: cullin-4 [K10609]
  106411069: cullin-4 [K10609]
  125575610: cullin-4-like [K10609]
  106360998: DNA damage-binding protein 1b [K10610]
  106389894: DNA damage-binding protein 1b [K10610]
  106404588: DNA damage-binding protein 1a [K10610]
  111204575: DNA damage-binding protein 1b-like [K10610]
  125592820: DNA damage-binding protein 1a-like [K10610]
  106432868: replication protein A 32 kDa subunit B isoform X1 [K10739]
  106435792: replication protein A 32 kDa subunit B isoform X1 [K10739]
  106449922: replication protein A 32 kDa subunit A [K10739]
  106449932: replication protein A 32 kDa subunit A-like [K10739]
  106375614: replication protein A 14 kDa subunit B [K10740]
  106425549: replication protein A 14 kDa subunit B [K10740]
  106346356: DNA ligase 1 [K10747; EC 6.5.1.1, 6.5.1.6, 6.5.1.7]
  106401619: DNA ligase 1-like [K10747; EC 6.5.1.1, 6.5.1.6, 6.5.1.7]
  106416310: DNA ligase 1 [K10747; EC 6.5.1.1, 6.5.1.6, 6.5.1.7]
  106420229: DNA ligase 1-like [K10747; EC 6.5.1.1, 6.5.1.6, 6.5.1.7]
  106427329: replication factor C subunit 1 [K10754]
  106347378: replication factor C subunit 4 [K10755]
  106397437: replication factor C subunit 4-like [K10755]
  106410763: replication factor C subunit 2 [K10755]
  106425967: replication factor C subunit 4-like [K10755]
  106449893: replication factor C subunit 4-like [K10755]
  106450978: replication factor C subunit 2 [K10755]
  106348689: replication factor C subunit 3 [K10756]
  106353456: replication factor C subunit 5 [K10756]
  106353483: replication factor C subunit 5 [K10756]
  106382566: replication factor C subunit 3-like [K10756]
  106389611: replication factor C subunit 5 isoform X1 [K10756]
  106396996: replication factor C subunit 5 [K10756]
  106407275: replication factor C subunit 3 [K10756]
  106445587: replication factor C subunit 3-like [K10756]
  111203402: replication factor C subunit 3-like [K10756]
  106354445: DNA repair protein RAD4 [K10838]
  106423638: DNA repair protein RAD4-like [K10838]
  106346788: probable ubiquitin receptor RAD23a [K10839]
  106352651: ubiquitin receptor RAD23d [K10839]
  106353396: ubiquitin receptor RAD23b [K10839]
  106369847: ubiquitin receptor RAD23d isoform X1 [K10839]
  106372031: ubiquitin receptor RAD23c-like [K10839]
  106372033: ubiquitin receptor RAD23c-like [K10839]
  106392723: probable ubiquitin receptor RAD23a isoform X1 [K10839]
  106402413: ubiquitin receptor RAD23b [K10839]
  106414808: probable ubiquitin receptor RAD23a [K10839]
  106415956: probable ubiquitin receptor RAD23a [K10839]
  106424657: LOW QUALITY PROTEIN: ubiquitin receptor RAD23c-like [K10839]
  106424708: ubiquitin receptor RAD23c isoform X1 [K10839]
  106429448: ubiquitin receptor RAD23d isoform X1 [K10839]
  106438939: ubiquitin receptor RAD23c [K10839]
  111201467: ubiquitin receptor RAD23d-like isoform X1 [K10839]
  111203375: ubiquitin receptor RAD23d [K10839]
  111206076: ubiquitin receptor RAD23c-like isoform X1 [K10839]
  125606963: ubiquitin receptor RAD23c-like [K10839]
  125607895: ubiquitin receptor RAD23d-like [K10839]
  106389776: protein CHROMATIN REMODELING 8 isoform X1 [K10841]
  106410369: protein CHROMATIN REMODELING 8 isoform X1 [K10841]
  BNAA03G51060D (106356742): uncharacterized protein BNAA03G51060D [K10842]
  106410552: uncharacterized protein LOC106410552 [K10842]
  BNAA08G12870D (106424110): uncharacterized protein BNAA08G12870D isoform X1 [K10842]
  106453089: CDK-activating kinase assembly factor MAT1 isoform X1 [K10842]
  106352717: general transcription and DNA repair factor IIH helicase subunit XPB1-like [K10843; EC 5.6.2.4]
  106432918: general transcription and DNA repair factor IIH helicase subunit XPB1 [K10843; EC 5.6.2.4]
  125607947: general transcription and DNA repair factor IIH helicase subunit XPB1-like [K10843; EC 5.6.2.4]
  106401479: general transcription and DNA repair factor IIH helicase subunit XPD [K10844; EC 5.6.2.3]
  106402169: general transcription and DNA repair factor IIH helicase subunit XPD-like [K10844; EC 5.6.2.3]
  106382393: general transcription and DNA repair factor IIH subunit TFB5 [K10845]
  106445585: general transcription and DNA repair factor IIH subunit TFB5 [K10845]
  111206486: general transcription and DNA repair factor IIH subunit TFB5 [K10845]
  111208717: general transcription and DNA repair factor IIH subunit TFB5-like [K10845]
  111209460: general transcription and DNA repair factor IIH subunit TFB5-like [K10845]
  106415222: DNA repair protein UVH3 isoform X1 [K10846]
  125575217: DNA repair protein UVH3-like isoform X1 [K10846]
  106435272: DNA repair endonuclease UVH1 [K10848; EC 3.1.-.-]
  106446208: DNA repair endonuclease UVH1-like [K10848; EC 3.1.-.-]
  106453031: DNA excision repair protein ERCC-1 [K10849]
  125587973: DNA excision repair protein ERCC-1-like [K10849]
  106353294: UV-stimulated scaffold protein A homolog [K23720]
  106433937: UV-stimulated scaffold protein A homolog [K23720]

This pathway is Nucleotide excision repair - Brassica napus (rape).
KEGG pathway bna03420
Class: Genetic Information Processing > Replication and repair

Nucleotide excision repair (NER) is a mechanism to recognize and repair bulky DNA damage caused by compounds, environmental carcinogens, and exposure to UV-light. In humans hereditary defects in the NER pathway are linked to at least three diseases: xeroderma pigmentosum (XP), Cockayne syndrome (CS), and trichothiodystrophy (TTD). The repair of damaged DNA involves at least 30 polypeptides within two different sub-pathways of NER known as transcription-coupled repair (TCR-NER) and global genome repair (GGR-NER). TCR refers to the expedited repair of lesions located in the actively transcribed strand of genes by RNA polymerase II (RNAP II). In GGR-NER the first step of damage recognition involves XPC-hHR23B complex together with XPE complex (in prokaryotes, uvrAB complex). The following steps of GGR-NER and TCR-NER are similar.
